Organism: Propithecus coquereli. Proteins placed by automatic annotation (unreviewed entries).

Sub-pathway: S-adenosylmethioninamine from S-adenosyl-L-methionine
Step 1 of 1: adenosylmethionine decarboxylase (EC 4.1.1.50). Genes: ENSPCOG00000025049.1 (A0A2K6GHA9)
  S-adenosyl-L-methionine + H(+) = S-adenosyl 3-(methylsulfanyl)propylamine + CO2 [RHEA:15981]

Pathway: S-adenosylmethioninamine biosynthesis (amine and polyamine biosynthesis) in Propithecus coquereli.
